UDP-alpha-D-glucuronate biosynthesis in Actinomadura meyerae

Class: Nucleotide-sugar biosynthesis. Proteins placed by automatic annotation (unreviewed entries).

Sub-pathway: UDP-alpha-D-glucuronate from UDP-alpha-D-glucose
Step 1 of 1: UDP-glucose 6-dehydrogenase (EC 1.1.1.22). Genes: SAMN05443665_103077 (A0A239MPQ2), SAMN05443665_105539 (A0A239NZE5)
  UDP-alpha-D-glucose + 2 NAD(+) + H2O = UDP-alpha-D-glucuronate + 2 NADH + 3 H(+) [RHEA:23596]
